Complex: Predicted complex CNBP-NLE1-TRIM56-ZNF275
Organism: Homo sapiens
Complex Portal accession: CPX-18507

Components:
ZNF275 (UniProt A6NFS0)
CNBP (CCHC-type zinc finger nucleic acid binding protein, UniProt P62633)
TRIM56 (E3 ubiquitin-protein ligase TRIM56, UniProt Q9BRZ2)
NLE1 (Notchless protein homolog 1, UniProt Q9NVX2)

hu.MAP: huMAP3_09815.1
Evidence: machine learning method evidence used in automatic assertion (ECO:0008004)